[NiFe] hydrogenase maturation in Candidatus Aramenus sulfurataquae

Class: Protein modification. Proteins placed by automatic annotation (unreviewed entries).

Member. Genes: ASUL_08164 (W7KVP8)
  C-terminal L-cysteinyl-[HypE protein] + carbamoyl phosphate + ATP + H2O = C-terminal S-carboxamide-L-cysteinyl-[HypE protein] + AMP + phosphate + diphosphate + H(+) [RHEA:55636]
